Pathway: Benzoate degradation - Microbacterium aurugineum
KEGG pathway maug00362
Organism: Microbacterium aurugineum (Prokaryotes > Bacteria > Actinomycetota > Microbacterium)
Genes are placed on KEGG's reference pathway by orthology. The organism may not use every step.
Class: Metabolism > Xenobiotics biodegradation and metabolism

Reactions
- 2-Hydroxy-2,4-pentadienoate => 4-Hydroxy-2-oxopentanoate. 2-Hydroxy-2,4-pentadienoate + H2O <=> 4-Hydroxy-2-oxopentanoate (R02601, EC 4.2.1.80). Catalysed by 2-keto-4-pentenoate hydratase: KV397_17150.
- 4-Hydroxy-2-oxopentanoate => Acetaldehyde + Pyruvate. Acetaldehyde + Pyruvate <=> 4-Hydroxy-2-oxopentanoate (R00750, EC 4.1.3.39). Catalysed by 4-hydroxy 2-oxovalerate aldolase: dmpG (KV397_17140).
- Acetaldehyde <=> Acetyl-CoA. Acetaldehyde + CoA + NAD+ <=> Acetyl-CoA + NADH + H+ (R00228, EC 1.2.1.10). Catalysed by acetaldehyde dehydrogenase: KV397_17145.
- 2-Hydroxymuconate semialdehyde => 2-Hydroxymuconate. 2-Hydroxymuconate semialdehyde + NAD+ + H2O <=> 2-Hydroxymuconate + NADH + H+ (R02762, EC 1.2.1.85). Catalysed by aminomuconate-semialdehyde/2-hydroxymuconate-6-semialdehyde dehydrogenase: KV397_17155.
- gamma-Oxalocrotonate => 2-Hydroxy-2,4-pentadienoate. gamma-Oxalocrotonate <=> 2-Hydroxy-2,4-pentadienoate + CO2 (R02602, EC 4.1.1.77). Catalysed by 2-oxo-3-hexenedioate decarboxylase: KV397_17135.
- 3-Oxoadipate => 3-Oxoadipyl-CoA. Succinyl-CoA + 3-Oxoadipate <=> Succinate + 3-Oxoadipyl-CoA (R02990, EC 2.8.3.6). Catalysed by 3-oxoadipate CoA-transferase, alpha subunit: KV397_02485; 3-oxoadipate CoA-transferase, beta subunit: KV397_02490.
- 3-Oxoadipyl-CoA => Succinyl-CoA + Acetyl-CoA. Succinyl-CoA + Acetyl-CoA <=> CoA + 3-Oxoadipyl-CoA (R00829, EC 2.3.1.16). Catalysed by acetyl-CoA acyltransferase: KV397_02030, KV397_07650.
- 3,4-Dihydroxybenzoate => 3-Carboxy-cis,cis-muconate. 3,4-Dihydroxybenzoate + Oxygen <=> 3-Carboxy-cis,cis-muconate (R01631, EC 1.13.11.3). Catalysed by protocatechuate 3,4-dioxygenase, alpha subunit: pcaG (KV397_02465); protocatechuate 3,4-dioxygenase, beta subunit: pcaH (KV397_02460).
- 3-Carboxy-cis,cis-muconate => 2-Carboxy-2,5-dihydro-5-oxofuran-2-acetate. 2-Carboxy-2,5-dihydro-5-oxofuran-2-acetate <=> 3-Carboxy-cis,cis-muconate (R03307, EC 5.5.1.2). Catalysed by 3-carboxy-cis,cis-muconate cycloisomerase: KV397_02470.
- 2-Carboxy-2,5-dihydro-5-oxofuran-2-acetate <=> 2-Oxo-2,3-dihydrofuran-5-acetate. 2-Carboxy-2,5-dihydro-5-oxofuran-2-acetate <=> 2-Oxo-2,3-dihydrofuran-5-acetate + CO2 (R03470, EC 4.1.1.44). Catalysed by 4-carboxymuconolactone decarboxylase: pcaC (KV397_02480).
- 4-Hydroxybenzoate <=> 3,4-Dihydroxybenzoate. 4-Hydroxybenzoate + Oxygen + NADPH + H+ <=> 3,4-Dihydroxybenzoate + NADP+ + H2O (R01298, EC 1.14.13.2). Catalysed by p-hydroxybenzoate 3-monooxygenase: KV397_02450.
- 3-Oxopimeloyl-CoA => Glutaryl-CoA. 3-Oxopimeloyl-CoA + CoA <=> Glutaryl-CoA + Acetyl-CoA (R05586, EC 2.3.1.16). Catalysed by acetyl-CoA acyltransferase: KV397_02030, KV397_07650.
- Glutaryl-CoA => Crotonoyl-CoA. Glutaryl-CoA + Electron-transferring flavoprotein <=> Crotonoyl-CoA + Reduced electron-transferring flavoprotein + CO2 (R02488, EC 1.3.8.6). Catalysed by glutaryl-CoA dehydrogenase: KV397_12065, KV397_12190.
- Crotonoyl-CoA => (S)-3-Hydroxybutanoyl-CoA. (S)-3-Hydroxybutanoyl-CoA <=> Crotonoyl-CoA + H2O (R03026, EC 4.2.1.17). Catalysed by enoyl-CoA hydratase: KV397_01995.
- (S)-3-Hydroxybutanoyl-CoA => Acetoacetyl-CoA. (S)-3-Hydroxybutanoyl-CoA + NADP+ <=> Acetoacetyl-CoA + NADPH + H+ (R01976, EC 1.1.1.157). Catalysed by 3-hydroxybutyryl-CoA dehydrogenase: KV397_03205, KV397_11740.
- Acetoacetyl-CoA => Acetyl-CoA. 2 Acetyl-CoA <=> CoA + Acetoacetyl-CoA (R00238, EC 2.3.1.16, 2.3.1.9). Catalysed by acetyl-CoA C-acetyltransferase: KV397_09205; acetyl-CoA acyltransferase: KV397_02030, KV397_07650.
- (1E)-4-Oxobut-1-ene-1,2,4-tricarboxylate => 4-Carboxy-4-hydroxy-2-oxoadipate. 4-Carboxy-4-hydroxy-2-oxoadipate <=> (1E)-4-Oxobut-1-ene-1,2,4-tricarboxylate + H2O (R04478, EC 4.2.1.83). Catalysed by 4-oxalomesaconate hydratase: KV397_16810.
